Organism: Micromonospora violae. Proteins placed by automatic annotation (unreviewed entries).

Sub-pathway: ppGpp from GTP
Step 1 of 2: GTP diphosphokinase (EC 2.7.6.5). Genes: EV382_0819 (A0A4Q7UDY6)
  GTP + ATP = guanosine 3'-diphosphate 5'-triphosphate + AMP [RHEA:22088]

Pathway: ppGpp biosynthesis (purine metabolism) in Micromonospora violae.
